Proline biosynthesis in Flexistipes sinusarabici DSM 4947

Genome GCF_000218625.1 (Deferribacterota); 3 of 4 orthologous groups present.

- ProB, Glutamate 5-kinase (COG0263; EC 2.7.2.11): FLEXSI_RS12630 (WP_013886525.1, 377 aa)
  L-glutamate + ATP = L-glutamyl 5-phosphate + ADP
- ProA, Gamma-glutamyl phosphate reductase (COG0014; EC 1.2.1.41): FLEXSI_RS12625 (WP_013886524.1, 410 aa)
  L-glutamate 5-semialdehyde + phosphate + NADP(+) = L-glutamyl 5-phosphate + NADPH + H(+)
- ProC, Pyrroline-5-carboxylate reductase (COG0345; EC 1.5.1.2): FLEXSI_RS05510 (WP_013886237.1, 275 aa)
  (1) L-proline + NAD(+) = (S)-1-pyrroline-5-carboxylate + NADH + 2 H(+). (2) L-proline + NADP(+) = (S)-1-pyrroline-5-carboxylate + NADPH + 2 H(+)
Not found in this genome: OCDMu (COG2423)
